Glycolysis/gluconeogenesis in Massilibacterium senegalense DSM 100455
Subsystem of AGORA2 Massilibacterium senegalense DSM 100455, a genome-scale metabolic model of Massilibacterium senegalense DSM 100455, version 2.01. It holds 28 reactions and 20 genes.
Reactions are grouped by the subsystem they have in other AGORA2 strains.

1. 6-phospho-beta-glucosidase (6PHBG), EC 3.2.1.86
   H2O + Salicin 6-phosphate → 2-(Hydroxymethyl)phenol + D-Glucose 6-phosphate  (cytoplasm)

2. Glucose-6-Phosphate Isomerase (PGI), EC 5.3.1.9
   D-Glucose 6-phosphate ⇌ D-Fructose 6-phosphate  (cytoplasm)

3. Phosphofructokinase (PFK), EC 2.7.1.11
   ATP + D-Fructose 6-phosphate → ADP + D-Fructose 1,6-bisphosphate + H+  (cytoplasm)
   Genes: BN1372_RS10225

4. Fructose-Bisphosphate Aldolase (FBA), EC 4.1.2.13
   D-Fructose 1,6-bisphosphate ⇌ Dihydroxyacetone phosphate + Glyceraldehyde 3-phosphate  (cytoplasm)
   Genes: BN1372_RS12860

5. Triose-Phosphate Isomerase (TPI), EC 5.3.1.1
   Dihydroxyacetone phosphate ⇌ Glyceraldehyde 3-phosphate  (cytoplasm)
   Genes: BN1372_RS11685

6. Glyceraldehyde-3-Phosphate Dehydrogenase (GAPD), EC 1.2.1.12, 1.2.1.59
   Glyceraldehyde 3-phosphate + NAD+ + phosphate ⇌ 3-Phospho-D-glyceroyl phosphate + H+ + NADH  (cytoplasm)
   Genes: BN1372_RS10145 or BN1372_RS11695

7. Acylphosphatase (ACYP), EC 3.6.1.7
   3-Phospho-D-glyceroyl phosphate + H2O → 3-Phospho-D-glycerate + H+ + phosphate  (cytoplasm)
   Genes: BN1372_RS13135

8. Phosphoglycerate Kinase (PGK), EC 2.7.2.3
   3-Phospho-D-glycerate + ATP ⇌ 3-Phospho-D-glyceroyl phosphate + ADP  (cytoplasm)
   Genes: BN1372_RS11690

9. Phosphoglycerate Mutase (PGM), EC 5.4.2.1, 5.4.2.11, 5.4.2.12
   D-Glycerate 2-phosphate ⇌ 3-Phospho-D-glycerate  (cytoplasm)
   Genes: BN1372_RS11680

10. Fructose-Bisphosphatase (FBP), EC 3.1.3.11
   D-Fructose 1,6-bisphosphate + H2O → D-Fructose 6-phosphate + phosphate  (cytoplasm)
   Genes: BN1372_RS12845

11. Phosphoglucomutase (PGMT), EC 5.4.2.2, 5.4.2.5, 5.4.2.8
   D-Glucose 1-phosphate ⇌ D-Glucose 6-phosphate  (cytoplasm)

12. Arbutin 6-phosphate glucohydrolase (AB6PGH), EC 3.2.1.86
   Arbutin 6-phosphate + H2O → D-Glucose 6-phosphate + Hydroquinone  (cytoplasm)

13. Arbutin 6-phosphate glucohydrolase (AB6PGH2), EC 3.2.1.86
   Arbutin 6-phosphate + H2O → beta-D-glucose 6-phosphate + Hydroquinone  (cytoplasm)

14. alcohol dehydrogenase (ethanol) (ALCD2x), EC 1.1.1.1, 1.1.1.71
   Ethanol + NAD+ ⇌ Acetaldehyde + H+ + NADH  (cytoplasm)
   Genes: BN1372_RS00705

15. Aldehyde Dehydrogenase (Acetaldehyde, NAD) (ALDD2x), EC 1.2.1.3, 1.2.1.5
   Acetaldehyde + H2O + NAD+ → Acetate + 2 H+ + NADH  (cytoplasm)
   Genes: BN1372_RS13405 or BN1372_RS00700 or BN1372_RS06870 or BN1372_RS07120 or BN1372_RS00740

16. Acetyl Coenzyme A Synthetase (ACS), EC 6.2.1.1
   Acetate + ATP + CoA → Acetyl-CoA + AMP + Diphosphate  (cytoplasm)
   Genes: BN1372_RS10430

17. pyruvate dehydrogenase (dihydrolipoamide) reversible (PDHbr), EC 2.3.1.12
   S-Acetyldihydrolipoamide + CoA ⇌ Acetyl-CoA + dihydrolipoamide  (cytoplasm)
   Genes: BN1372_RS04805

18. pyruvate dehydrogenase (dihydrolipoamide dehydrogenase) (PDHc), EC 1.8.1.4
   dihydrolipoamide + NAD+ → H+ + lipoamide + NADH  (cytoplasm)
   Genes: BN1372_RS04810

19. Enolase (ENO), EC 4.2.1.11
   D-Glycerate 2-phosphate ⇌ H2O + Phosphoenolpyruvate  (cytoplasm)
   Genes: BN1372_RS11675

20. Pyruvate Kinase (PYK), EC 2.7.1.40
   ADP + H+ + Phosphoenolpyruvate → ATP + Pyruvate  (cytoplasm)
   Genes: BN1372_RS10220

21. GTP:Pyruvate O2-Phosphotransferase (r0122), EC 2.7.1.40
   GDP + H+ + Phosphoenolpyruvate → GTP + Pyruvate  (cytoplasm)
   Genes: BN1372_RS10220

22. CTP:Pyruvate O2-Phosphotransferase (r0153), EC 2.7.1.40
   CDP + H+ + Phosphoenolpyruvate → CTP + Pyruvate  (cytoplasm)
   Genes: BN1372_RS10220

23. UTP:Pyruvate O2-Phosphotransferase (r0165), EC 2.7.1.40
   H+ + Phosphoenolpyruvate + UDP → Pyruvate + UTP  (cytoplasm)
   Genes: BN1372_RS10220

24. DATP:Pyruvate O2-Phosphotransferase (r0280), EC 2.7.1.40
   dADP + H+ + Phosphoenolpyruvate → dATP + Pyruvate  (cytoplasm)
   Genes: BN1372_RS10220

25. DATP:Pyruvate O2-Phosphotransferase (r0413), EC 2.7.1.40
   dGDP + H+ + Phosphoenolpyruvate → dGTP + Pyruvate  (cytoplasm)
   Genes: BN1372_RS10220

26. Hexokinase (D-Glucose:ATP) (HEX1), EC 2.7.1.1, 2.7.1.2
   ATP + D-glucose → ADP + D-Glucose 6-phosphate + H+  (cytoplasm)

27. Phosphofructokinase (PFK_2), EC 2.7.1.11
   ATP + D-Tagatose 6-phosphate → ADP + H+ + D-Tagatose 1,6-biphosphate  (cytoplasm)
   Genes: BN1372_RS10225

28. D-Glyceraldehyde:NAD+ Oxidoreductase Ec:1.2.1.3 (r0392)
   D-Glyceraldehyde + H2O + NAD+ ⇌ D-glycerate + 2 H+ + NADH  (cytoplasm)
   Genes: BN1372_RS13405 or BN1372_RS00700 or BN1372_RS06870 or BN1372_RS07120 or BN1372_RS00740

Genes: BN1372_RS10430, BN1372_RS13135, BN1372_RS00705, BN1372_RS13405, BN1372_RS00700, BN1372_RS06870, BN1372_RS07120, BN1372_RS00740, BN1372_RS11675, BN1372_RS12860, BN1372_RS12845, BN1372_RS10145, BN1372_RS11695, BN1372_RS04805, BN1372_RS04810, BN1372_RS10225, BN1372_RS11690, BN1372_RS11680, BN1372_RS10220, BN1372_RS11685